Acetomicrobium mobile DSM 13181

Carbohydrate-active enzymes of this genome, by CAZy family (locus or protein name [GenBank protein]).
Taxonomy ID: 891968
Lineage: cellular organisms; Bacteria; Thermotogati; Synergistota; Synergistia; Synergistales; Acetomicrobiaceae; Acetomicrobium; Acetomicrobium mobile
Glycoside Hydrolases (GH) in 8 proteins; GlycosylTransferases (GT) in 33 proteins; Carbohydrate Esterases (CE) in 1 proteins; Carbohydrate-Binding Modules (CBM) in 2 proteins

GH23 (3): Anamo_0008 [AFM20682.1]; Anamo_0266 [AFM20926.1]; Anamo_1068 [AFM21693.1]
GH57 (1): Anamo_0337 [AFM20994.1]
GH77 (1): Anamo_1751 [AFM22340.1]
GH108 (1): Anamo_1209 [AFM21827.1]
GH186 (1): Anamo_1020 [AFM21645.1]
GT2 (6): Anamo_0569 [AFM21220.1]; Anamo_1021 [AFM21646.1]; Anamo_1225 [AFM21839.1]; Anamo_1226 [AFM21840.1]; Anamo_1227 [AFM21841.1]; Anamo_1884 [AFM22470.1]
GT4 (10): Anamo_0531 [AFM21185.1]; Anamo_0566 [AFM21217.1]; Anamo_0571 [AFM21222.1]; Anamo_1186 [AFM21804.1]; Anamo_1188 [AFM21806.1]; Anamo_1193 [AFM21811.1]; Anamo_1584 [AFM22181.1]; Anamo_0532 [AFM21186.1]; Anamo_0568 [AFM21219.1]; Anamo_1219 [AFM21836.1]
GT5 (1): Anamo_1688 [AFM22282.1]
GT9 (4): Anamo_0570 [AFM21221.1]; Anamo_1482 [AFM22083.1]; Anamo_1628 [AFM22223.1]; Anamo_0567 [AFM21218.1]
GT19 (1): Anamo_0318 [AFM20975.1]
GT20 (1): Anamo_1586 [AFM22183.1]
GT26 (1): Anamo_0806 [AFM21447.1]
GT28 (2): Anamo_0880 [AFM21517.1]; Anamo_2107 [AFM22689.1]
GT30 (1): Anamo_0326 [AFM20983.1]
GT35 (1): Anamo_1687 (fragment) [AFM22281.1]
GT51 (1): Anamo_0691 [AFM21339.1]
GT83 (1): Anamo_1886 [AFM22472.1]
GT119 (2): Anamo_0454 [AFM21109.1]; Anamo_0881 [AFM21518.1]
GTnc (1): Anamo_0536 [AFM21190.1]
CE11 (1): Anamo_0312 [AFM20969.1]
CBM48+GH13 (1): Anamo_0336 [AFM20993.1]
CBM50+CBM50+CBM50 (1): Anamo_1519 [AFM22120.1]